Chlorocyclohexane and chlorobenzene degradation - Pluralibacter gergoviae
KEGG pathway pge00361
Organism: Pluralibacter gergoviae (Prokaryotes > Bacteria > Enterobacteria > Pluralibacter)
Genes are placed on KEGG's reference pathway by orthology. The organism may not use every step.
Class: Metabolism > Xenobiotics biodegradation and metabolism

Reactions:
2,5-Dichloro-carboxymethylenebut-2-en-4-olide => 2,5-Dichloro-4-oxohex-2-enedioate. 2,5-Dichloro-carboxymethylenebut-2-en-4-olide + H2O <=> 2,5-Dichloro-4-oxohex-2-enedioate (R06835, EC 3.1.1.45). Catalysed by carboxymethylenebutenolidase: LG71_05120.
cis-2-Chloro-4-carboxymethylenebut-2-en-1,4-olide => 2-Chloromaleylacetate. cis-2-Chloro-4-carboxymethylenebut-2-en-1,4-olide + H2O <=> 2-Chloromaleylacetate (R05511, EC 3.1.1.45). Catalysed by carboxymethylenebutenolidase: LG71_05120.
trans-4-Carboxymethylenebut-2-en-4-olide => 2-Maleylacetate. trans-4-Carboxymethylenebut-2-en-4-olide + H2O <=> 2-Maleylacetate (R06838, EC 3.1.1.45). Catalysed by carboxymethylenebutenolidase: LG71_05120.
4-Chlorocatechol => 3-Chloro-cis,cis-muconate. 4-Chlorocatechol + Oxygen <=> 3-Chloro-cis,cis-muconate (R04258, EC 1.13.11.1). Catalysed by catechol 1,2-dioxygenase: LG71_16190, LG71_13750.
cis-4-Carboxymethylenebut-2-en-4-olide => 2-Maleylacetate. cis-4-Carboxymethylenebut-2-en-4-olide + H2O <=> 2-Maleylacetate (R03893, EC 3.1.1.45). Catalysed by carboxymethylenebutenolidase: LG71_05120.
3-Chloro-cis,cis-muconate => Protoanemonin. 3-Chloro-cis,cis-muconate <=> Protoanemonin + Hydrochloric acid + CO2 (R05390, EC 5.5.1.1). Catalysed by muconate cycloisomerase: LG71_13740.
Protoanemonin => cis-Acetylacrylate. Protoanemonin + H2O <=> cis-Acetylacrylate (R05510, EC 3.1.1.45). Catalysed by carboxymethylenebutenolidase: LG71_05120.
4-Chlorocatechol => 5-Chloro-2-hydroxymuconic semialdehyde. 4-Chlorocatechol + Oxygen <=> 5-Chloro-2-hydroxymuconic semialdehyde (R05406, EC 1.13.11.2). Catalysed by catechol 2,3-dioxygenase: LG71_12250.
Tetrachlorocatechol => Tetrachloro-cis,cis-muconate. Tetrachlorocatechol + Oxygen <=> Tetrachloro-cis,cis-muconate (R09134, EC 1.13.11.1). Catalysed by catechol 1,2-dioxygenase: LG71_16190, LG71_13750.
2,3,5-Trichlorodienelactone => 2,3,5-Trichloromaleylacetate. 2,3,5-Trichlorodienelactone + H2O <=> 2,3,5-Trichloromaleylacetate (R09136, EC 3.1.1.45). Catalysed by carboxymethylenebutenolidase: LG71_05120.
